A KEGG organism pathway
Organism: Xanthomonas campestris pv. campestris ATCC 33913 (Prokaryotes > Bacteria > other Gammaproteobacteria > Xanthomonas)
Derived from the reference map by orthology, which does not show that the pathway is active here.

Reaction sequence 1
Step 1: D-Galactonate => 2-Dehydro-3-deoxy-D-galactonate. D-Galactonate <=> 2-Dehydro-3-deoxy-D-galactonate + H2O (R03033, EC 4.2.1.6). Catalysed by galactonate dehydratase: dgoA (XCC1746).
Step 2: 2-Dehydro-3-deoxy-D-galactonate => 2-Dehydro-3-deoxy-6-phospho-D-galactonate. ATP + 2-Dehydro-3-deoxy-D-galactonate <=> ADP + 2-Dehydro-3-deoxy-6-phospho-D-galactonate (R03387, EC 2.7.1.58). Catalysed by 2-dehydro-3-deoxygalactonokinase: dgoK (XCC1744).
Step 3: 2-Dehydro-3-deoxy-6-phospho-D-galactonate => D-Glyceraldehyde 3-phosphate. 2-Dehydro-3-deoxy-6-phospho-D-galactonate <=> Pyruvate + D-Glyceraldehyde 3-phosphate (R01064, EC 4.1.2.21). Catalysed by 2-dehydro-3-deoxyphosphogalactonate aldolase: dgoA (XCC1747).
Step 4: D-Glyceraldehyde 3-phosphate => 3-Phospho-D-glyceroyl phosphate. D-Glyceraldehyde 3-phosphate + Orthophosphate + NAD+ <=> 3-Phospho-D-glyceroyl phosphate + NADH + H+ (R01061, EC 1.2.1.12). Catalysed by glyceraldehyde 3-phosphate dehydrogenase (phosphorylating): gapA (XCC3192).
Step 5: 3-Phospho-D-glyceroyl phosphate => 3-Phospho-D-glycerate. ATP + 3-Phospho-D-glycerate <=> ADP + 3-Phospho-D-glyceroyl phosphate (R01512, EC 2.7.2.3). Catalysed by phosphoglycerate kinase: pgk (XCC3188).

Reaction sequence 2
Step 1: UDP-glucose <=> UDP-alpha-D-galactose (R00291, EC 5.1.3.2). Catalysed by UDP-glucose 4-epimerase: XCC3696.
Step 2: UDP-alpha-D-galactose <=> UDP-alpha-D-galactofuranose (R00505, EC 5.4.99.9). Catalysed by UDP-galactopyranose mutase: rfbD (XCC3698).

Further reactions
- D-Galactose <=> alpha-D-Galactose (R10619, EC 5.1.3.3). Catalysed by aldose 1-epimerase: galM (XCC1192).
- D-Tagatose 6-phosphate <=> D-Tagatose 1,6-bisphosphate. D-Tagatose 6-phosphate + ATP <=> D-Tagatose 1,6-bisphosphate + ADP (R03236, EC 2.7.1.11). Catalysed by ATP-dependent phosphofructokinase / diphosphate-dependent phosphofructokinase: pfkA (XCC3292).
- D-Galactose => D-Galactono-1,4-lactone. D-Galactose + NAD+ <=> D-Galactono-1,4-lactone + NADH + H+ (R01094, EC 1.1.1.48). Catalysed by D-galactose 1-dehydrogenase: dgd (XCC0744).
- D-Galactose => D-Galactono-1,4-lactone. D-Galactose + NADP+ <=> D-Galactono-1,4-lactone + NADPH + H+ (R01097, EC 1.1.1.48). Catalysed by D-galactose 1-dehydrogenase: dgd.
- Lactose => alpha-D-Glucose + D-Galactose. Lactose + H2O <=> alpha-D-Glucose + D-Galactose (R01678, EC 3.2.1.23). Catalysed by beta-galactosidase: bga (XCC1256), XCC4116.
- alpha-D-Glucose <=> alpha-D-Glucose 6-phosphate. ATP + alpha-D-Glucose <=> ADP + alpha-D-Glucose 6-phosphate (R01786, EC 2.7.1.2). Catalysed by glucokinase: glk (XCC2137), glk (XCC2886), glk (XCC2943).
- Galactan => D-Galactose. Galactan + H2O <=> D-Galactose + Galactan (R01105, EC 3.2.1.23). Catalysed by beta-galactosidase: bga, XCC4116; beta-galactosidase: bga (XCC2895).
- Sucrose => D-Glucose + D-Fructose. Sucrose + H2O <=> D-Fructose + D-Glucose (R00801, EC 3.2.1.20). Catalysed by alpha-glucosidase: aglA (XCC2468), aglA (XCC2471), susB (XCC3163).
- D-Glucose 1-phosphate <=> UDP-glucose. UTP + D-Glucose 1-phosphate <=> Diphosphate + UDP-glucose (R00289, EC 2.7.7.9). Catalysed by UTP--glucose-1-phosphate uridylyltransferase: galU (XCC2188).
- D-Glucose 1-phosphate <=> alpha-D-Glucose 6-phosphate (R00959, EC 5.4.2.2). Catalysed by phosphomannomutase / phosphoglucomutase: xanA (XCC0626), algC (XCC3857).

The pathway described above: Galactose metabolism - Xanthomonas campestris pv. campestris ATCC 33913
KEGG pathway xcc00052
Class: Metabolism > Carbohydrate metabolism

Modules complete in this genome
- Galactonate degradation, De Ley-Doudoroff pathway, galactonate => glycerate-3P (M00552)
- UDP-Galf biosynthesis, UDP-Glc => UDP-Galf (M01004)
